Protein biosynthesis > ribosome biogenesis > large ribosomal subunit (LSU) > LSU processome > pre-60S ribosomal subunit nuclear export > export factor (Bud20)
Tripterygium wilfordii, MapMan bin assignment (PLAZA 5.0)

Identifier: 17.1.2.2.2.3
Parent bin: Protein biosynthesis > ribosome biogenesis > large ribosomal subunit (LSU) > LSU processome > pre-60S ribosomal subunit nuclear export

Genes assigned to this bin (2):
- TWI74G0214
- TWI77G0881
